S-adenosyl-L-methionine biosynthesis in Vreelandella sulfidaeris

Class: Amino-acid biosynthesis. Proteins placed by automatic annotation (unreviewed entries).

Sub-pathway: S-adenosyl-L-methionine from L-methionine
Step 1 of 1: methionine adenosyltransferase (EC 2.5.1.6). Genes: metK (DQ400_19090, A0A365TID2)
  L-methionine + ATP + H2O = S-adenosyl-L-methionine + phosphate + diphosphate [RHEA:21080]
